Organism: Rattus norvegicus (translated from human by orthology)
Evidence: text mining, prediction, high-throughput screens or automatic expansion of pathway diagrams; not curated as such by hand

Text-mined or predicted regulation:
1. A6JJR8 acts on [this gene product] [NetworKIN; PMID 17570479]
2. Gsk3b acts on [this gene product] [NetworKIN; PMID 17570479]
3. A6KC47 induces transcription of [this gene product] [GEREDB; PMID 12032839]
4. Esr1 regulates transcription of [this gene product] [ENCODE-proximal, HTRIdb, PAZAR, DoRothEA confidence D; PMID 18414489]
5. Rxra induces transcription of [this gene product] [GEREDB; PMID 12032839]
6. Transcription factors without a cited paper, each regulates transcription of [this gene product]: A0A8I5ZMQ8, Mitf [PAZAR, DoRothEA confidence D]; A6JNT8, Fos, Gata2, Jun, Jund, Kat2a, Tcf12 [ENCODE-proximal]

Target: Ier3
Identifier: A6KT88